Organism: Ostreococcus lucimarinus
Source: MapMan bin assignment (Mercator4 X4, Ensembl Plants 39)

Genes assigned to this bin (1):
- OSTLU_40716 (hypothetical protein)

MapMan bin: RNA processing > RNA splicing > U2-type-intron-specific major spliceosome > U2 small nuclear ribonucleoprotein particle (snRNP) > splicing factor 3A complex > SF3A3 component
Identifier: 16.4.1.2.3.3
Parent bin: RNA processing > RNA splicing > U2-type-intron-specific major spliceosome > U2 small nuclear ribonucleoprotein particle (snRNP) > splicing factor 3A complex
